70348.3 (emmamglass/ProbioticsAndWomensHealth): Pantothenate and CoA biosynthesis
Organism: Acinetobacter dispersus
15 reactions and 17 genes.
The model file names no subsystems; reactions are grouped by the subsystem or pathway that their identifiers have in BiGG, VMH, KEGG or MetaCyc, so a group may be only a fragment of its pathway.
The model names genes by KEGG entries, such as ads:FPL17_11505. These are probably homologs, not this organism's own genes.

reaction | equation | compartment | EC | gene rule | PMID
Acetolactate Synthase | 2 Pyruvate + H+ → ALCTT + CO2 | cytosol | 2.2.1.6 | ads:FPL17_11505 or ads:FPL17_11510 or ads:FPL17_02595 | -
2,3-Dihydroxy-3-Methylbutanoate:Nadp+ Oxidoreductase (Isomerizing) | NADPH + H+ + ALCTT ⇌ 2,3-Dihydroxy-isovalerate + NADP | cytosol | 1.1.1.86 | ads:FPL17_11500 | -
2,3-Dihydroxy-3-methylbutanoate hydro-lyase | 2,3-Dihydroxy-isovalerate → H2O + 3-Methyl-2-oxobutanoate | cytosol | 4.2.1.9 | ads:FPL17_14530 | -
3-CH3-2-OXOBUTANOATE-OH-CH3-XFER-RXN | H2O + 3-Methyl-2-oxobutanoate + 5-10-Methylenetetrahydrofolate ⇌ Tetrahydrofolate + 2-Dehydropantoate | cytosol | 2.1.2.11 | ads:FPL17_11230 | -
(R)-Pantoate:NADP+ 2-oxidoreductase | Pantoate + NADP ⇌ 2-Dehydropantoate + NADPH + H+ | cytosol | 1.1.1.169 | ads:FPL17_04805 | -
ATP:pantothenate 4'-phosphotransferase | Pantetheine + ATP ⇌ Phosphopantetheine + ADP + H+ | cytosol | 2.7.1.33, 2.7.1.34 | ads:FPL17_10375 | -
Pantetheine-Phosphate Adenylyltransferase | Phosphopantetheine + ATP → Dephospho-CoA + PPi | cytosol | 2.7.7.3 | ads:FPL17_09990 or mgos:DIU38_013430 | -
Dephospho-Coa Kinase | ATP + Dephospho-CoA → ADP + CoA + H+ | cytosol | 2.7.1.24 | ntt:TAO_1727 or ads:FPL17_12595 | -
Dephospho-CoA nucleotidohydrolase | H2O + Dephospho-CoA ⇌ AMP + 2 H+ + Phosphopantetheine | cytosol | 3.6.1.9 | pali:A3K91_0149 or hco:LOKO_01610 | -
ATP:pantothenate 4'-phosphotransferase | N-Pantothenoylcysteine + ATP ⇌ (R)-4'-Phosphopantothenoyl-L-cysteine + ADP + H+ | cytosol | 2.7.1.33 | ads:FPL17_10375 | -
N-[(R)-4'-Phosphopantothenoyl]-L-cysteine carboxy-lyase | (R)-4'-Phosphopantothenoyl-L-cysteine + H+ → CO2 + Phosphopantetheine | cytosol | 4.1.1.36 | ads:FPL17_11630 | -
CoA:apo-[acyl-carrier-protein] pantetheinephosphotransferase | apo-ACP + CoA ⇌ Adenosine 3-5-bisphosphate + ACP | cytosol | 2.7.8.-, 2.7.8.7 | ads:FPL17_17275 or nci:NCTC10296_00707 | -
ATP:pantothenate 4-phosphotransferase | H2O [cytosol] + ATP [cytosol] + PAN [extracellular] → ADP [cytosol] + Phosphate [cytosol] + H+ [cytosol] + PAN [cytosol] | several | - | - | -
ATP:pantothenate 4'-phosphotransferase | PAN + ATP ⇌ 4-phosphopantothenate + ADP + H+ | cytosol | 2.7.1.33 | ads:FPL17_10375 | -
(R)-4'-Phosphopantothenate:L-Cysteine Ligase | 4-phosphopantothenate + CTP + L-Cysteine → PPi + CMP + 2 H+ + (R)-4'-Phosphopantothenoyl-L-cysteine | cytosol | 6.3.2.5 | ads:FPL17_11630 | -